# TNFRSF25
Organism: Homo sapiens
Evidence: text mining, prediction, high-throughput screens or automatic expansion of pathway diagrams; not curated as such by hand
Identifier: Q93038
Protein name: Tumor necrosis factor receptor superfamily member 25

Text-mined or predicted regulation:
Transcription factors without a cited paper, each regulates transcription of TNFRSF25: CTCF, EGR1 [PAZAR, DoRothEA confidence D]